Organism: Pseudomonas karstica. Proteins placed by automatic annotation (unreviewed entries).

Sub-pathway: malonyl-CoA from acetyl-CoA
Step 1 of 1: biotin carboxylase (EC 6.3.4.14). Genes: accC (GIR22_09170, A0A7X2RSQ7), accC (GIR22_19755, A0A7X2V0A5)
  N(6)-biotinyl-L-lysyl-[protein] + hydrogencarbonate + ATP = N(6)-carboxybiotinyl-L-lysyl-[protein] + ADP + phosphate + H(+) [RHEA:13501]
Step 1 of 1: acetyl-CoA carboxytransferase (EC 2.1.3.15). Genes: accD (GIR22_10690, A0A7X2RS87), accA (GIR22_14385, A0A7X2RSM5)
  N(6)-carboxybiotinyl-L-lysyl-[protein] + acetyl-CoA = N(6)-biotinyl-L-lysyl-[protein] + malonyl-CoA [RHEA:54728]

Pathway: malonyl-CoA biosynthesis (lipid metabolism) in Pseudomonas karstica.
